CTP biosynthesis via de novo pathway in Neptunomonas qingdaonensis

Class: Pyrimidine metabolism. Proteins placed by automatic annotation (unreviewed entries).

Sub-pathway: UDP from UMP (UMPK route)
Step 1 of 1: UMP kinase (EC 2.7.4.22). Genes: pyrH (SAMN05216175_102347, A0A1I2N7L5)
  UMP + ATP = UDP + ADP [RHEA:24400]

Sub-pathway: CTP from UDP
Step 2 of 2: CTP synthase (glutamine hydrolyzing) (EC 6.3.4.2). Genes: pyrG (SAMN05216175_102332, A0A1I2N9A0)
  UTP + L-glutamine + ATP + H2O = CTP + L-glutamate + ADP + phosphate + 2 H(+) [RHEA:26426]
  L-glutamine + H2O = L-glutamate + NH4(+) [RHEA:15889]
  UTP + NH4(+) + ATP = CTP + ADP + phosphate + 2 H(+) [RHEA:16597]
